A KEGG organism pathway
Organism: Microlunatus sp. Gsoil 973 (Prokaryotes > Bacteria > Actinomycetota > Microlunatus)
Genes are placed on KEGG's reference pathway by orthology. The organism may not use every step.

Genes
  GJV80_13155: 5-formyltetrahydrofolate cyclo-ligase [K01934; EC 6.3.3.2]
  GJV80_00415: dihydrofolate reductase [K00287; EC 1.5.1.3]
  GJV80_13875: glycine hydroxymethyltransferase [K00600; EC 2.1.2.1]
  metH (GJV80_07715): methionine synthase [K00548; EC 2.1.1.13]

This pathway is Folate transport and metabolism - Microlunatus sp. Gsoil 973.
KEGG pathway micg04981
Class: Organismal Systems > Digestive system
